Organism: Caenimonas sedimenti. Proteins placed by automatic annotation (unreviewed entries).

Other members. Genes: acpP (FN976_21280, A0A562ZK12)

Pathway: KDO(2)-lipid A biosynthesis (glycolipid biosynthesis) in Caenimonas sedimenti.
